AGORA2 Vibrio sinaloensis DSM 21326: Purine catabolism
Organism: Vibrio sinaloensis DSM 21326
12 reactions and 19 genes.

reaction | equation | compartment | EC | gene rule | PMID
5AIZCDC: 5aizc decarboxylase | 5-amino-1-(5-phospho-D-ribosyl)imidazole-4-carboxylate + H+ => 5-amino-1-(5-phospho-D-ribosyl)imidazole + CO2 | cytosol | 4.1.1.21 | (RH45_RS07160 and RH45_RS07155) or RH45_RS07155 or RH45_RS07160 | -
ADA: Adenosine Deaminase | Adenosine + H2O + H+ => Inosine + Ammonium | cytosol | 3.5.4.4 | RH45_RS07280 or RH45_RS18810 or RH45_RS16945 | -
PUNP5: Purine-Nucleoside Phosphorylase (Inosine) | Inosine + phosphate <=> Hypoxanthine + alpha-D-Ribose 1-phosphate | cytosol | 2.4.2.1, 2.4.2.15 | RH45_RS05025 or RH45_RS00715 or RH45_RS11750 | -
PUNP6: Purine-Nucleoside Phosphorylase (Deoxyinosine) | Deoxyinosine + phosphate <=> 2-Deoxy-D-ribose 1-phosphate + Hypoxanthine | cytosol | 2.4.2.1, 2.4.2.4 | RH45_RS11750 or RH45_RS00715 or RH45_RS05025 | -
PUNP2: Purine-Nucleoside Phosphorylase (Deoxyadenosine) | 2-deoxyadenosine + phosphate <=> 2-Deoxy-D-ribose 1-phosphate + Adenine | cytosol | 2.4.2.1 | RH45_RS00715 or RH45_RS11750 or RH45_RS05025 | -
PUNP4: Purine-Nucleoside Phosphorylase (Deoxyguanosine) | Deoxyguanosine + phosphate <=> 2-Deoxy-D-ribose 1-phosphate + Guanine | cytosol | 2.4.2.1, 2.4.2.4 | RH45_RS05025 or RH45_RS00715 or RH45_RS11750 | -
GUAD: Guanine Deaminase | Guanine + H2O + H+ => Ammonium + Xanthine | cytosol | 3.5.4.3 | RH45_RS16255 or RH45_RS16390 | -
XPPTr: Xanthine phosphoribosyltransferase, reversible | Diphosphate + Xanthosine 5-phosphate <=> 5-Phospho-alpha-D-ribose 1-diphosphate + Xanthine | cytosol | 2.4.2.22, 2.4.2.8 | RH45_RS02015 or RH45_RS11935 | -
r0502: Xanthine:NAD+ Oxidoreductase | H2O + NAD+ + Xanthine => H+ + NADH + Urate | cytosol | 1.17.1.4 | RH45_RS16405 and RH45_RS16400 and RH45_RS16405 | -
PUNP3: Purine-Nucleoside Phosphorylase (Guanosine) | Guanosine + phosphate <=> Guanine + alpha-D-Ribose 1-phosphate | cytosol | 2.4.2.1, 2.4.2.15 | RH45_RS00715 or RH45_RS11750 or RH45_RS05025 | -
ALLTAH: Allantoate amidinohydrolase | allantoate + H2O <=> (-)-Ureidoglycolate + Urea | cytosol | 3.5.3.4 | RH45_RS16285 | -
NTD11: 5-Nucleotidase (IMP) | H2O + IMP => Inosine + phosphate | cytosol | 3.1.3.5, 3.1.3.99 | RH45_RS08310 or RH45_RS05200 or RH45_RS06565 or RH45_RS05680 | -

Genes: RH45_RS07160, RH45_RS07155, RH45_RS07280, RH45_RS18810, RH45_RS16945, RH45_RS16285, RH45_RS16255, RH45_RS16390, RH45_RS08310, RH45_RS05200, RH45_RS06565, RH45_RS05680, RH45_RS00715, RH45_RS11750, RH45_RS05025, RH45_RS02015, RH45_RS11935, RH45_RS16405, RH45_RS16400